# Cobalamin transport and metabolism - Corynebacterium pseudokroppenstedtii
KEGG pathway cpsk04980
Organism: Corynebacterium pseudokroppenstedtii (Prokaryotes > Bacteria > Actinomycetota > Corynebacterium)
Projected from a reference pathway through KEGG orthologs, so not all of it need apply to this organism.
Only part of this genome's gene assignments is listed here.
Class: Organismal Systems > Digestive system

[Interactions and regulation (reference wiring, genes placed by orthology)]
Key: -> activation, -| inhibition, => induced expression, =| repressed expression, --- binding, -+- dissociation, ..> indirect effect, -/- lost interaction, ... state change.
Cobamide coenzyme --- meaB

[Genes]
metH (Q0N40_04915): 5-methyltetrahydrofolate--homocysteine methyltransferase [K00548; EC 2.1.1.13]
meaB (Q0N40_04965): GTPase [K07588; EC 3.6.5.-]
